Isoleucine, leucine, valine biosynthesis in Salmonella enterica sub enterica serovar Typhimurium LT2

Genome GCF_000006945.2 (Gammaproteobacteria); 11 of 11 orthologous groups present.

- IlvA, Threonine deaminase (COG1171; EC 4.3.1.19): STM1002 (NP_459977.1, 404 aa), STM3244 (NP_462158.1, 329 aa), STM3905 (NP_462796.1, 514 aa)
  L-threonine = 2-oxobutanoate + NH4(+)
- IlvB, Acetolactate synthase large subunit (COG0028; EC 2.2.1.6): STM0116 (NP_459121.1, 553 aa), STM0935 (NP_459912.1, 572 aa), STM3796 (NP_462695.1, 562 aa), STM3901 (NP_462792.1, 548 aa)
  2 pyruvate + H(+) = (2S)-2-acetolactate + CO2
- IlvH, Acetolactate synthase small subunit (COG0440; EC 2.2.1.6): STM0117 (NP_459122.1, 163 aa), STM3795 (NP_462694.1, 96 aa)
  2 pyruvate + H(+) = (2S)-2-acetolactate + CO2
- IlvC, Ketol-acid reductoisomerase (COG0059; EC 1.1.1.86): STM3909 (NP_462800.1, 491 aa)
  (1) (2R)-2,3-dihydroxy-3-methylbutanoate + NADP(+) = (2S)-2-acetolactate + NADPH + H(+). (2) (2R,3R)-2,3-dihydroxy-3-methylpentanoate + NADP(+) = (S)-2-ethyl-2-hydroxy-3-oxobutanoate + NADPH + H(+)
- IlvD, Dihydroxyacid dehydratase (COG0129; EC 4.2.1.9): STM1885 (NP_460842.1, 603 aa), STM3531 (NP_462432.1, 571 aa), STM3904 (NP_462795.1, 616 aa)
  (2R)-2,3-dihydroxy-3-methylbutanoate = 3-methyl-2-oxobutanoate + H2O
- LeuA, Isopropylmalate synthase (COG0119; EC 2.3.3.13): STM0113 (NP_459118.1, 523 aa)
  3-methyl-2-oxobutanoate + acetyl-CoA + H2O = (2S)-2-isopropylmalate + CoA + H(+)
- LeuC, 3-isopropylmalate dehydratase large subunit (COG0065; EC 4.2.1.33): STM0111 (NP_459116.1, 466 aa), STM0329 (NP_459324.1, 473 aa)
  (2R,3S)-3-isopropylmalate = (2S)-2-isopropylmalate
- LeuD, 3-isopropylmalate dehydratase small subunit (COG0066; EC 4.2.1.33): STM0110 (NP_459115.1, 201 aa), STM0330 (NP_459325.1, 208 aa)
  (2R,3S)-3-isopropylmalate = (2S)-2-isopropylmalate
- IlvE, Branched-chain amino acid aminotransferase (COG0115; EC 2.6.1.42): STM1198 (NP_460168.1, 269 aa), STM3903 (NP_462794.1, 309 aa)
  L-leucine + 2-oxoglutarate = 4-methyl-2-oxopentanoate + L-glutamate
- AspB, Alanine aminotransferase (COG0436; EC 2.6.1.2): STM0603 (NP_459595.1, 386 aa), STM2331 (NP_461273.1, 404 aa), STM2402 (NP_461343.1, 412 aa)
  L-alanine + 2-oxoglutarate = pyruvate + L-glutamate
- TyrB, Aromatic amino acid transferase (COG1448; EC 2.6.1.57): STM0998 (NP_459973.1, 396 aa), STM4248 (NP_463113.1, 397 aa)
  an aromatic L-alpha-amino acid + 2-oxoglutarate = an aromatic oxo-acid + L-glutamate
